Isoleucine, leucine, valine biosynthesis in Oceanotoga DSM 15011

Genome GCF_025837015.1 (Thermotogota); 2 of 11 orthologous groups present.

- IlvE, Branched-chain amino acid aminotransferase (COG0115; EC 2.6.1.42): OF820_RS00835 (WP_109603574.1, 275 aa)
- AspB, Alanine aminotransferase (COG0436; EC 2.6.1.2): OF820_RS12840 (WP_264149878.1, 401 aa), OF820_RS13285 (WP_264149919.1, 385 aa)
Not found in this genome: IlvA (COG1171), IlvB (COG0028), IlvH (COG0440), IlvC (COG0059), IlvD (COG0129), LeuA (COG0119), LeuC (COG0065), LeuD (COG0066), TyrB (COG1448)
